Abscisate biosynthesis in Cuscuta australis

Class: Plant hormone biosynthesis. Proteins placed by automatic annotation (unreviewed entries).

Member: zeaxanthin epoxidase (EC 1.14.15.21). Genes: DM860_008458 (A0A328D6J6)
  all-trans-zeaxanthin + 4 reduced [2Fe-2S]-[ferredoxin] + 2 O2 + 4 H(+) = all-trans-violaxanthin + 4 oxidized [2Fe-2S]-[ferredoxin] + 2 H2O [RHEA:32443]
